Organism: Selaginella moellendorffii
Source: MapMan bin assignment (PLAZA 5.0)

Genes assigned to this bin (1):
- SMO365G0037

MapMan bin: Lipid metabolism > glycerolipid biosynthesis > phosphatidylethanolamine > CDP-ethanolamine pathway > CTP:phosphorylethanolamine cytidylyltransferase
Identifier: 5.2.4.1.3
Parent bin: Lipid metabolism > glycerolipid biosynthesis > phosphatidylethanolamine > CDP-ethanolamine pathway
